A KEGG organism pathway
Organism: Candidatus Falkowbacteria bacterium NC_groundwater_1683_Pr3_B-0.1um_40_26 (Prokaryotes > Bacteria > Bacteria incertae sedis > Bacteria candidate phyla)
Genes are placed on KEGG's reference pathway by orthology. The organism may not use every step.
Only part of this genome's gene assignments is listed here.

[Reaction sequence 1 (genes listed for only part of it)]
1. D-Glucose 1-phosphate => dTDP-glucose. Reaction R02328.
2. dTDP-glucose => dTDP-4-oxo-6-deoxy-D-glucose. dTDP-glucose <=> dTDP-4-oxo-6-deoxy-D-glucose + H2O (R06513, EC 4.2.1.46). Catalysed by dTDP-glucose 4,6-dehydratase: rfbB (HY931_00290).
3. dTDP-4-oxo-6-deoxy-D-glucose => dTDP-4-dehydro-beta-L-rhamnose. Reaction R06514.
4. dTDP-4-dehydro-beta-L-rhamnose => dTDP-L-rhamnose. dTDP-L-rhamnose + NADP+ <=> dTDP-4-dehydro-beta-L-rhamnose + NADPH + H+ (R02777, EC 1.1.1.133). Catalysed by dTDP-4-dehydrorhamnose reductase: rfbD (HY931_01705).

The pathway described above: O-Antigen nucleotide sugar biosynthesis - Candidatus Falkowbacteria bacterium NC_groundwater_1683_Pr3_B-0.1um_40_26
KEGG pathway fbn00541
Class: Metabolism > Glycan biosynthesis and metabolism

[Modules complete in this genome]
dTDP-L-Rha biosynthesis, Glc-1P => dTDP-L-Rha (M00793)
